Organism: Candidatus Cryosericum septentrionale. Proteins placed by automatic annotation (unreviewed entries).

Member: beta-ketoacyl-[acyl-carrier-protein] synthase III (EC 2.3.1.180). Genes: fabH (SMC1_05535, A0A398DRE5)
  malonyl-[ACP] + acetyl-CoA + H(+) = 3-oxobutanoyl-[ACP] + CO2 + CoA [RHEA:12080]
Member: 3-oxoacyl-[acyl-carrier-protein] reductase (EC 1.1.1.100). Genes: fabG (SMC1_00635, A0A398E007)
  a (3R)-hydroxyacyl-[ACP] + NADP(+) = a 3-oxoacyl-[ACP] + NADPH + H(+) [RHEA:17397]
Other members. Genes: acpP (SMC1_00640, A0A398DZY9)

Pathway: fatty acid biosynthesis (lipid metabolism) in Candidatus Cryosericum septentrionale.
